XMP biosynthesis via de novo pathway in Cynara cardunculus var. scolymus

Class: Purine metabolism. Proteins placed by automatic annotation (unreviewed entries).

Sub-pathway: XMP from IMP
Step 1 of 1: IMP dehydrogenase (EC 1.1.1.205). Genes: Ccrd_025563 (A0A124S6G0)
  IMP + NAD(+) + H2O = XMP + NADH + H(+) [RHEA:11708]
